# Vitamin B6 metabolism - Methylocella silvestris
KEGG pathway msl00750
Organism: Methylocella silvestris (Prokaryotes > Bacteria > Alphaproteobacteria > Methylocella)
The steps and any description are KEGG's general ones. This genome's genes are matched to them by orthology.
Class: Metabolism > Metabolism of cofactors and vitamins

Pyridoxal phosphate biosynthesis, erythrose-4P => pyridoxal-P (module M00124, partly present):
(1) D-Erythrose 4-phosphate <=> 4-Phospho-D-erythronate. Reaction R01825. No gene is listed for this step.
(2) 4-Phospho-D-erythronate <=> 2-Oxo-3-hydroxy-4-phosphobutanoate. Reaction R04210. No gene is listed for this step.
(3) 2-Oxo-3-hydroxy-4-phosphobutanoate <=> O-Phospho-4-hydroxy-L-threonine. O-Phospho-4-hydroxy-L-threonine + 2-Oxoglutarate <=> 2-Oxo-3-hydroxy-4-phosphobutanoate + L-Glutamate (R05085, EC 2.6.1.52). Catalysed by phosphoserine aminotransferase: Msil_1759, Msil_1381.
(4) O-Phospho-4-hydroxy-L-threonine => 2-Amino-3-oxo-4-phosphonooxybutyrate. O-Phospho-4-hydroxy-L-threonine + NAD+ <=> 2-Amino-3-oxo-4-phosphonooxybutyrate + NADH + H+ (R05681, EC 1.1.1.262). Catalysed by 4-hydroxythreonine-4-phosphate dehydrogenase: Msil_2225.
(5) 2-Amino-3-oxo-4-phosphonooxybutyrate => 3-Amino-2-oxopropyl phosphate. 2-Amino-3-oxo-4-phosphonooxybutyrate <=> 3-Amino-2-oxopropyl phosphate + CO2 (R07406, EC 1.1.1.262). Catalysed by 4-hydroxythreonine-4-phosphate dehydrogenase: Msil_2225.
(6) 3-Amino-2-oxopropyl phosphate => Pyridoxine phosphate. 3-Amino-2-oxopropyl phosphate + 1-Deoxy-D-xylulose 5-phosphate <=> Pyridoxine phosphate + Orthophosphate + 2 H2O (R05838, EC 2.6.99.2). Catalysed by pyridoxine 5-phosphate synthase: Msil_0994.
(7) Pyridoxine phosphate => Pyridoxal phosphate. Pyridoxine phosphate + Oxygen <=> Hydrogen peroxide + Pyridoxal phosphate (R00278, EC 1.4.3.5). Catalysed by pyridoxamine 5'-phosphate oxidase: Msil_1088.

Further reactions:
O-Phospho-4-hydroxy-L-threonine => 4-Hydroxy-L-threonine. O-Phospho-4-hydroxy-L-threonine + H2O <=> 4-Hydroxy-L-threonine + Orthophosphate (R05086, EC 4.2.3.1). Catalysed by threonine synthase: Msil_1251.
Pyridoxine <=> Pyridoxal. Pyridoxine + NADP+ <=> Pyridoxal + NADPH + H+ (R01708, EC 1.1.1.65). Catalysed by pyridoxine 4-dehydrogenase: Msil_0764.
Pyridoxal => Pyridoxal phosphate. ATP + Pyridoxal <=> ADP + Pyridoxal phosphate (R00174, EC 2.7.1.35). Catalysed by pyridoxine kinase: Msil_0393.
Pyridoxine <=> Pyridoxal. Pyridoxine + Oxygen <=> Pyridoxal + Hydrogen peroxide (R01711, EC 1.4.3.5). Catalysed by pyridoxamine 5'-phosphate oxidase: Msil_1088.
Pyridoxine => Pyridoxine phosphate. ATP + Pyridoxine <=> ADP + Pyridoxine phosphate (R01909, EC 2.7.1.35). Catalysed by pyridoxine kinase: Msil_0393.
Pyridoxamine phosphate => Pyridoxal phosphate. Pyridoxamine phosphate + H2O + Oxygen <=> Pyridoxal phosphate + Ammonia + Hydrogen peroxide (R00277, EC 1.4.3.5). Catalysed by pyridoxamine 5'-phosphate oxidase: Msil_1088.
Pyridoxamine <=> Pyridoxal. Pyridoxamine + H2O + Oxygen <=> Pyridoxal + Ammonia + Hydrogen peroxide (R01710, EC 1.4.3.5). Catalysed by pyridoxamine 5'-phosphate oxidase: Msil_1088.
Pyridoxamine => Pyridoxamine phosphate. ATP + Pyridoxamine <=> ADP + Pyridoxamine phosphate (R02493, EC 2.7.1.35). Catalysed by pyridoxine kinase: Msil_0393.
